Phosphatidylglycerol biosynthesis in Aliishimia ponticola

Class: Phospholipid metabolism. Proteins placed by automatic annotation (unreviewed entries).

Sub-pathway: phosphatidylglycerol from CDP-diacylglycerol
Step 2 of 2: phosphatidylglycerophosphatase (EC 3.1.3.27). Genes: E4Z66_04025 (A0A4S4NKD8)
  a 1,2-diacyl-sn-glycero-3-phospho-(1'-sn-glycero-3'-phosphate) + H2O = a 1,2-diacyl-sn-glycero-3-phospho-(1'-sn-glycerol) + phosphate [RHEA:33751]
